# Two-component system - Shewanella seohaensis
KEGG pathway sseh02020
Organism: Shewanella seohaensis (Prokaryotes > Bacteria > other Gammaproteobacteria > Shewanella)
Genes are placed on KEGG's reference pathway by orthology. The organism may not use every step.
Class: Environmental Information Processing > Signal transduction

Interactions and regulation (reference wiring, genes placed by orthology):
Orthophosphate is linked to phoR (relation type not given).
phoR activates phoB by phosphorylation.
phoB induces expression of N7V09_05495 [ALP]/N7V09_05500 [ALP]/N7V09_06010 [ALP].
Nitrate/Nitrite is linked to narQ (relation type not given).
narQ activates N7V09_20160 [narP] by phosphorylation.
N7V09_20160 [narP] induces expression of fdnG.
Magnesium cation is linked to N7V09_03195 [phoQ]/N7V09_14660 [phoQ] (relation type not given).
N7V09_03195 [phoQ]/N7V09_14660 [phoQ] activates N7V09_14655 [phoP] by phosphorylation.
Polymyxin B is linked to N7V09_03195 [phoQ]/N7V09_14660 [phoQ] (relation type not given).
Potassium cation is linked to envZ (relation type not given).
envZ activates ompR by phosphorylation.
ompR induces expression of N7V09_10145 [ompF].
D-Glucose 6-phosphate is linked to N7V09_08980 [uhpC] (relation type not given).
N7V09_01170 [cpxA] activates N7V09_01165 [cpxR] by phosphorylation.
D-Glucose is linked to rcsF (relation type not given).
Trimethylamine N-oxide is linked to torS (relation type not given).
torS activates torR by phosphorylation.
torR induces expression of torC, torA and torD.
L-Noradrenaline/L-Adrenaline activates N7V09_13950 [qseC].
N7V09_13950 [qseC] activates N7V09_13960 [qseB] by phosphorylation.
N7V09_13960 [qseB] induces expression of N7V09_16780 [fliC]/N7V09_16785 [fliC], N7V09_16650 [fliA] and pomA.
N7V09_04165 [desK] activates N7V09_04160 [desR] by phosphorylation.
glnB activates glnL.
glnL activates glnG by phosphorylation.
glnG induces expression of glnA/N7V09_07780 [glnA].
Nitrogen is linked to glnL (relation type not given).
N7V09_08975 [pgtC] activates N7V09_08970 [pgtB].
N7V09_08970 [pgtB] activates N7V09_08955 [pgtA] by phosphorylation.
Succinate/(S)-Malate/L-Aspartate is linked to N7V09_16360 [dctB] (relation type not given).
L-Noradrenaline/L-Adrenaline is linked to N7V09_13950 [qseC] (relation type not given).
The complex of N7V09_16635 [cheA] + N7V09_08335 [aer] group (N7V09_08335 [aer], N7V09_17460 [aer], N7V09_20590 [aer], N7V09_01065 [mcp], N7V09_01105 [mcp], N7V09_03385 [mcp], N7V09_03560 [mcp], N7V09_05135 [mcp], N7V09_05735 [mcp], N7V09_06730 [mcp], N7V09_07170 [mcp], N7V09_07375 [mcp], N7V09_07830 [mcp], N7V09_08340 [mcp], N7V09_12090 [mcp], N7V09_12120 [mcp], N7V09_13210 [mcp], N7V09_14075 [mcp], N7V09_15850 [mcp], N7V09_19340 [mcp], N7V09_19565 [mcp], N7V09_03695 [mcp], N7V09_07690 [mcp], N7V09_17430 [mcp], N7V09_18755 [mcp]) + N7V09_12115 [cheW]/N7V09_16605 [cheW] activates cheY/N7V09_20765 [cheY], N7V09_12135 [cheB] and N7V09_11020 [cheV]/N7V09_16225 [cheV]/N7V09_16850 [cheV] by phosphorylation.
N7V09_12135 [cheB] inhibits N7V09_08335 [aer] group by demethylation.
N7V09_12125 [cheR]/N7V09_16845 [cheR] activates N7V09_08335 [aer] group by methylation.
Tetrathionate is linked to N7V09_20270 [ttrS] (relation type not given).
N7V09_20270 [ttrS] activates N7V09_20265 [ttrR] by phosphorylation.
N7V09_20265 [ttrR] induces expression of N7V09_20285 [ttrA], N7V09_20275 [ttrB] and nrfD.
N7V09_16755 [flrA] induces expression of N7V09_16750 [flrB].
N7V09_16750 [flrB] activates N7V09_16745 [flrC] by phosphorylation.
N7V09_04670 [regB] activates N7V09_04675 [regA] by phosphorylation.
N7V09_04675 [regA] induces expression of petA, N7V09_20470 [CYTB], N7V09_20465 [CYC1], ccoN, ccoO, N7V09_12830 [ccoQ], ccoP, N7V09_16945 [cydA], cydB and cydX.
N7V09_12100 [hsbR] inhibits N7V09_12095 [hsbA] by phosphorylation.
N7V09_12095 [hsbA] inhibits flgM.
flgM inhibits N7V09_16650 [fliA].

Genes:
phoR (N7V09_08830): phosphate regulon sensor histidine kinase PhoR [K07636; EC 2.7.13.3]
phoB (N7V09_08825): phosphate regulon transcriptional regulator PhoB [K07657]
N7V09_05495: alkaline phosphatase [K01077; EC 3.1.3.1]
N7V09_05500: alkaline phosphatase [K01077; EC 3.1.3.1]
N7V09_06010: alkaline phosphatase [K01077; EC 3.1.3.1]
N7V09_05800: alkaline phosphatase D family protein [K01113; EC 3.1.3.1]
N7V09_08835: phosphate ABC transporter substrate-binding protein PstS family protein [K02040]
N7V09_03195: ATP-binding protein [K07637; EC 2.7.13.3]
N7V09_14660: sensor histidine kinase [K07637; EC 2.7.13.3]
N7V09_14655: response regulator [K07660]
envZ (N7V09_03225): two-component system sensor histidine kinase EnvZ [K07638; EC 2.7.13.3]
ompR (N7V09_03230): two-component system response regulator OmpR [K07659]
N7V09_10145: porin [K09476]
N7V09_01170: ATP-binding protein [K07640; EC 2.7.13.3]
N7V09_01165: response regulator [K07662]
N7V09_03405: efflux RND transporter periplasmic adaptor subunit [K07798]
N7V09_13950: ATP-binding protein [K07645; EC 2.7.13.3]
N7V09_13960: response regulator transcription factor [K07666]
N7V09_16780: flagellin [K02406]
N7V09_16785: flagellin [K02406]
N7V09_16650: RNA polymerase sigma factor FliA [K02405]
pomA (N7V09_08720): flagellar motor protein PomA [K02556]
torS (N7V09_18035): TMAO reductase system sensor histidine kinase/response regulator TorS [K07647; EC 2.7.13.3]
torR (N7V09_18045): two-component system response regulator TorR [K07772]
torC (N7V09_18020): pentaheme c-type cytochrome TorC [K03532]
torA (N7V09_18025): trimethylamine-N-oxide reductase TorA [K07811; EC 1.7.2.3]
torD (N7V09_18030): molecular chaperone TorD [K03533]
arcA (N7V09_20190): two-component system response regulator ArcA [K07773]
N7V09_03320: COX15/CtaA family protein [K02259; EC 1.17.99.9]
dnaA (N7V09_02535): chromosomal replication initiator protein DnaA [K02313]
mprF (N7V09_15690): bifunctional lysylphosphatidylglycerol flippase/synthetase MprF [K14205; EC 2.3.2.3]
N7V09_00945: anaerobic C4-dicarboxylate transporter [K07792]
N7V09_19640: NAD-dependent malic enzyme [K00027; EC 1.1.1.38]
N7V09_02215: ATP-binding cassette domain-containing protein [K09697; EC 7.2.2.4]
N7V09_02220: ABC transporter permease [K09696]
narQ (N7V09_20155): nitrate/nitrite two-component system sensor histidine kinase NarQ [K07674; EC 2.7.13.3]
N7V09_20160: response regulator [K07685]
fdnG (N7V09_02085): formate dehydrogenase-N subunit alpha [K08348; EC 1.17.5.3]
N7V09_08980: MFS transporter [K07783]
rcsF (N7V09_16420): Rcs stress response system protein RcsF [K06080]
uvrY (N7V09_15250): UvrY/SirA/GacA family response regulator transcription factor [K07689]
csrA (N7V09_17600): carbon storage regulator CsrA [K03563]
N7V09_13355: beta-lactamase [K01467; EC 3.5.2.6]
N7V09_04165: sensor histidine kinase [K07778; EC 2.7.13.3]
N7V09_04160: response regulator transcription factor [K07693]
glnB (N7V09_07650): nitrogen regulatory protein P-II [K04751]
glnL (N7V09_01135): nitrogen regulation protein NR(II) [K07708; EC 2.7.13.3]
glnG (N7V09_01140): nitrogen regulation protein NR(I) [K07712]
glnA (N7V09_00875): glutamate--ammonia ligase [K01915; EC 6.3.1.2]
N7V09_07780: glutamine synthetase family protein [K01915; EC 6.3.1.2]
N7V09_08975: ABC transporter substrate-binding protein [K08478]
N7V09_08970: ATP-binding protein [K08475; EC 2.7.13.3]
N7V09_08955: sigma 54-interacting transcriptional regulator [K08476]
N7V09_16360: ATP-binding protein [K10125; EC 2.7.13.3]
cybH (N7V09_13995): Ni/Fe-hydrogenase, b-type cytochrome subunit [K03620]
N7V09_12125: chemotaxis protein CheR [K00575; EC 2.1.1.80]
N7V09_16845: protein-glutamate O-methyltransferase CheR [K00575; EC 2.1.1.80]
N7V09_01065: methyl-accepting chemotaxis protein [K03406]
N7V09_01105: methyl-accepting chemotaxis protein [K03406]
N7V09_03385: methyl-accepting chemotaxis protein [K03406]
N7V09_03560: methyl-accepting chemotaxis protein [K03406]
N7V09_05135: methyl-accepting chemotaxis protein [K03406]
N7V09_05735: methyl-accepting chemotaxis protein [K03406]
N7V09_06730: methyl-accepting chemotaxis protein [K03406]
N7V09_07170: methyl-accepting chemotaxis protein [K03406]
N7V09_07375: methyl-accepting chemotaxis protein [K03406]
N7V09_07830: methyl-accepting chemotaxis protein [K03406]
N7V09_08340: methyl-accepting chemotaxis protein [K03406]
N7V09_12090: methyl-accepting chemotaxis protein [K03406]
N7V09_12120: methyl-accepting chemotaxis protein [K03406]
N7V09_13210: methyl-accepting chemotaxis protein [K03406]
N7V09_14075: methyl-accepting chemotaxis protein [K03406]
N7V09_15850: methyl-accepting chemotaxis protein [K03406]
N7V09_19340: methyl-accepting chemotaxis protein [K03406]
N7V09_19565: methyl-accepting chemotaxis protein [K03406]
N7V09_03695: methyl-accepting chemotaxis protein [K03406]
N7V09_07690: methyl-accepting chemotaxis protein [K03406]
N7V09_17430: methyl-accepting chemotaxis protein [K03406]
N7V09_18755: methyl-accepting chemotaxis protein [K03406]
N7V09_08335: methyl-accepting chemotaxis protein [K03776]
N7V09_17460: methyl-accepting chemotaxis protein [K03776]
N7V09_20590: methyl-accepting chemotaxis protein [K03776]
N7V09_12115: chemotaxis protein CheW [K03408]
N7V09_16605: chemotaxis protein CheW [K03408]
N7V09_16635: chemotaxis protein CheA [K03407; EC 2.7.13.3]
cheY (N7V09_16645): chemotaxis response regulator CheY [K03413]
N7V09_20765: response regulator [K03413]
N7V09_12135: chemotaxis response regulator protein-glutamate methylesterase [K03412; EC 3.1.1.61, 3.5.1.44]
N7V09_11020: chemotaxis protein CheV [K03415]
N7V09_16225: chemotaxis protein CheV [K03415]
N7V09_16850: chemotaxis protein CheV [K03415]
N7V09_16345: TRAP transporter substrate-binding protein [K11688]
N7V09_16350: TRAP transporter small permease [K11689]
N7V09_16355: TRAP transporter large permease subunit [K11690]
N7V09_20270: PhnD/SsuA/transferrin family substrate-binding protein [K13040; EC 2.7.13.3]
N7V09_20265: response regulator [K13041]
N7V09_20285: tetrathionate reductase subunit A [K08357]
N7V09_20275: 4Fe-4S dicluster domain-containing protein [K08358]
nrfD (N7V09_20280): polysulfide reductase NrfD [K08359]
N7V09_16755: sigma-54 dependent transcriptional regulator [K10941]
N7V09_16750: ATP-binding protein [K10942; EC 2.7.13.3]
N7V09_16745: sigma-54 dependent transcriptional regulator [K10943]
crp (N7V09_20390): cAMP-activated global transcriptional regulator CRP [K10914]
glsB (N7V09_17270): glutaminase B [K01425; EC 3.5.1.2]
N7V09_04670: ATP-binding protein [K15011; EC 2.7.13.3]
N7V09_04675: response regulator [K15012]
petA (N7V09_20475): ubiquinol-cytochrome c reductase iron-sulfur subunit [K00411; EC 7.1.1.8]
N7V09_20470: cytochrome bc complex cytochrome b subunit [K00412]
N7V09_20465: cytochrome c1 [K00413]
ccoN (N7V09_12840): cytochrome-c oxidase, cbb3-type subunit I [K00404; EC 7.1.1.9]
ccoO (N7V09_12835): cytochrome-c oxidase, cbb3-type subunit II [K00405]
N7V09_12830: CcoQ/FixQ family Cbb3-type cytochrome c oxidase assembly chaperone [K00407]
ccoP (N7V09_12825): cytochrome-c oxidase, cbb3-type subunit III [K00406]
N7V09_16945: cytochrome ubiquinol oxidase subunit I [K00425; EC 7.1.1.7]
cydB (N7V09_16940): cytochrome d ubiquinol oxidase subunit II [K00426; EC 7.1.1.7]
cydB (N7V09_18730): cytochrome d ubiquinol oxidase subunit II [K00426; EC 7.1.1.7]
cydX (N7V09_16935): cytochrome bd-I oxidase subunit CydX [K00424; EC 7.1.1.7]
tolC (N7V09_19815): outer membrane channel protein TolC [K12340]
N7V09_16565: SLBB domain-containing protein [K01991]
N7V09_13245: polysaccharide export protein [K01991]
N7V09_11355: low molecular weight phosphotyrosine protein phosphatase [K25307; EC 3.1.3.48]
N7V09_12100: SpoIIE family protein phosphatase [K20977]
N7V09_12095: STAS domain-containing protein [K20978]
flgM (N7V09_16860): flagellar biosynthesis anti-sigma factor FlgM [K02398]
